A KEGG organism pathway
Organism: Pandoraea sp. NE5 (Prokaryotes > Bacteria > Betaproteobacteria > Pandoraea)
Derived from the reference map by orthology, which does not show that the pathway is active here.

[Reaction sequence 1]
1) L-Valine <=> 3-Methyl-2-oxobutanoic acid. L-Valine + 2-Oxoglutarate <=> 3-Methyl-2-oxobutanoic acid + L-Glutamate (R01214, EC 2.6.1.42). Catalysed by branched-chain amino acid aminotransferase: ilvE (PanNE5_07800).
2) 3-Methyl-2-oxobutanoic acid => 2-Dehydropantoate. 5,10-Methylenetetrahydrofolate + 3-Methyl-2-oxobutanoic acid + H2O <=> Tetrahydrofolate + 2-Dehydropantoate (R01226, EC 2.1.2.11). Catalysed by 3-methyl-2-oxobutanoate hydroxymethyltransferase: panB (PanNE5_23570).
3) 2-Dehydropantoate <=> (R)-Pantoate. (R)-Pantoate + NADP+ <=> 2-Dehydropantoate + NADPH + H+ (R02472, EC 1.1.1.169). Catalysed by 2-dehydropantoate 2-reductase: PanNE5_06400, panE-2 (PanNE5_17400), PanNE5_44900.
4) New starting compound: L-Aspartate => beta-Alanine. L-Aspartate <=> beta-Alanine + CO2 (R00489, EC 4.1.1.11). Catalysed by aspartate 1-decarboxylase: panD (PanNE5_02060).
5) (R)-Pantoate + beta-Alanine => Pantothenate. ATP + (R)-Pantoate + beta-Alanine <=> AMP + Diphosphate + Pantothenate (R02473, EC 6.3.2.1). Catalysed by pantoate--beta-alanine ligase: panC (PanNE5_02050).

[Reaction sequence 2]
1) Pantothenate => D-4'-Phosphopantothenate. ATP + Pantothenate <=> ADP + D-4'-Phosphopantothenate (R03018, EC 2.7.1.33). Catalysed by type III pantothenate kinase: coaX (PanNE5_09460).
2) D-4'-Phosphopantothenate => (R)-4'-Phosphopantothenoyl-L-cysteine. CTP + D-4'-Phosphopantothenate + L-Cysteine <=> CMP + Diphosphate + (R)-4'-Phosphopantothenoyl-L-cysteine (R04231, EC 6.3.2.5). Catalysed by phosphopantothenoylcysteine decarboxylase / phosphopantothenate---cysteine ligase: coaBC (PanNE5_24190).
3) (R)-4'-Phosphopantothenoyl-L-cysteine => Pantetheine 4'-phosphate. (R)-4'-Phosphopantothenoyl-L-cysteine <=> Pantetheine 4'-phosphate + CO2 (R03269, EC 4.1.1.36). Catalysed by phosphopantothenoylcysteine decarboxylase / phosphopantothenate---cysteine ligase: coaBC.
4) Pantetheine 4'-phosphate <=> Dephospho-CoA. ATP + Pantetheine 4'-phosphate <=> Diphosphate + Dephospho-CoA (R03035, EC 2.7.7.3). Catalysed by pantetheine-phosphate adenylyltransferase: coaD (PanNE5_08590).
5) Dephospho-CoA => CoA. ATP + Dephospho-CoA <=> ADP + CoA (R00130, EC 2.7.1.24). Catalysed by dephospho-CoA kinase: coaE (PanNE5_19920).

[Further reactions]
3-Aminopropanal => beta-Alanine. 3-Aminopropanal + NAD+ + H2O <=> beta-Alanine + NADH + H+ (R00904, EC 1.2.1.3). Catalysed by aldehyde dehydrogenase (NAD+): PanNE5_00890, PanNE5_01810, PanNE5_27970, PanNE5_37000, aldA (PanNE5_38600).
CoA + Apo-[acyl-carrier protein] => Acyl-carrier protein + Adenosine 3',5'-bisphosphate. CoA + Apo-[acyl-carrier protein] <=> Adenosine 3',5'-bisphosphate + Acyl-carrier protein (R01625, EC 2.7.8.7). Catalysed by holo-[acyl-carrier protein] synthase: PanNE5_22600.
Pyruvate => (S)-2-Acetolactate. (S)-2-Acetolactate + CO2 <=> 2 Pyruvate (R00226, EC 2.2.1.6). Catalysed by acetolactate synthase I/II/III large subunit: PanNE5_03800, ilvI (PanNE5_32510), PanNE5_35010; acetolactate synthase I/III small subunit: ilvH (PanNE5_32520).
(S)-2-Acetolactate => (R)-2,3-Dihydroxy-3-methylbutanoate. (R)-2,3-Dihydroxy-3-methylbutanoate + NADP+ <=> (S)-2-Acetolactate + NADPH + H+ (R04439, EC 1.1.1.86). Catalysed by ketol-acid reductoisomerase: ilvC (PanNE5_32530).
(R)-2,3-Dihydroxy-3-methylbutanoate => 3-Methyl-2-oxobutanoic acid. (R)-2,3-Dihydroxy-3-methylbutanoate <=> 3-Methyl-2-oxobutanoic acid + H2O (R04441, EC 4.2.1.9). Catalysed by dihydroxy-acid dehydratase: ilvD1 (PanNE5_02710), ilvD (PanNE5_02720).
5,6-Dihydrouracil => 3-Ureidopropionate. 5,6-Dihydrouracil + H2O <=> 3-Ureidopropionate (R02269, EC 3.5.2.2). Catalysed by dihydropyrimidinase: PanNE5_44390.
3-Ureidopropionate => beta-Alanine. 3-Ureidopropionate + H2O <=> beta-Alanine + CO2 + Ammonia (R00905, EC 3.5.1.6). Catalysed by beta-ureidopropionase / N-carbamoyl-L-amino-acid hydrolase: PanNE5_07880, amaB (PanNE5_12410), PanNE5_43900.
Pantetheine => Pantetheine 4'-phosphate. ATP + Pantetheine <=> ADP + Pantetheine 4'-phosphate (R02971, EC 2.7.1.33). Catalysed by type III pantothenate kinase: coaX.
N-((R)-Pantothenoyl)-L-cysteine => (R)-4'-Phosphopantothenoyl-L-cysteine. ATP + N-((R)-Pantothenoyl)-L-cysteine <=> ADP + (R)-4'-Phosphopantothenoyl-L-cysteine (R04391, EC 2.7.1.33). Catalysed by type III pantothenate kinase: coaX.

Name of this pathway: Pantothenate and CoA biosynthesis - Pandoraea sp. NE5
KEGG pathway pann00770
Class: Metabolism > Metabolism of cofactors and vitamins

[Modules complete in this genome]
Valine/isoleucine biosynthesis, pyruvate => valine / 2-oxobutanoate => isoleucine (M00019)
Pantothenate biosynthesis, valine/L-aspartate => pantothenate (M00119)
Coenzyme A biosynthesis, pantothenate => CoA (M00120)
